1,4-dihydroxy-2-naphthoate biosynthesis in Aquiluna borgnonia

Class: Quinol/quinone metabolism. Proteins placed by automatic annotation (unreviewed entries).

Sub-pathway: 1,4-dihydroxy-2-naphthoate from chorismate
Step 2 of 7: 2-succinyl-5-enolpyruvyl-6-hydroxy-3-cyclohexene-1-carboxylic-acid synthase (EC 2.2.1.9). Genes: menD (HRU87_06310, A0A7D4Q4R1)
  isochorismate + 2-oxoglutarate + H(+) = 5-enolpyruvoyl-6-hydroxy-2-succinyl-cyclohex-3-ene-1-carboxylate + CO2 [RHEA:25593]
Step 6 of 7: 1,4-dihydroxy-2-naphthoyl-CoA synthase (EC 4.1.3.36). Genes: menB (HRU87_06335, A0A7D4UDN2)
  2-succinylbenzoyl-CoA + H(+) = 1,4-dihydroxy-2-naphthoyl-CoA + H2O [RHEA:26562]
